EMBL GEMs Cellulophaga tyrosinoxydans DSM 21164: Oxidative Phosphorylation
Organism: Cellulophaga tyrosinoxydans DSM 21164
14 reactions and 12 genes.
The model file names no subsystems; reactions are grouped by the subsystem or pathway that their identifiers have in BiGG, VMH, KEGG or MetaCyc, so a group may be only a fragment of its pathway.

- ATP [cytosol] + H2O [cytosol] + Calcium [extracellular space] -> ADP [cytosol] + Calcium [cytosol] + H+ [cytosol] + Phosphate [cytosol]. Calcium transport via ABC system (EC 3.6.3.8), encoded by WP_084061249.1.
- Glycerol 3-phosphate + Ubiquinone-8 -> Dihydroxyacetone phosphate + Ubiquinol-8 in the cytosol. Glycerol-3-phosphate dehydrogenase (ubiquinone-8), encoded by WP_084061652.1.
- Glycerol 3-phosphate + Menaquinone 8 -> Dihydroxyacetone phosphate + Menaquinol 8 in the cytosol. Glycerol-3-phosphate dehydrogenase (menaquinone-8), encoded by WP_084061652.1.
- Ubiquinone-8 [cytosol] + D-Glucose [periplasm] + H2O [periplasm] -> Ubiquinol-8 [cytosol] + D-Gluconate [periplasm] + H+ [periplasm]. Glucose dehydrogenase (ubiquinone-8 as acceptor) (periplasm), encoded by WP_084061268.1.
- L-Lactate + Ubiquinone-8 -> Pyruvate + Ubiquinol-8 in the cytosol. L-Lactate dehydrogenase (ubiquinone) (EC 1.1.2.3), encoded by WP_084062497.1.
- L-Lactate + Menaquinone 8 -> Menaquinol 8 + Pyruvate in the cytosol. L-Lactate dehydrogenase (menaquinone) (EC 1.1.2.3), encoded by WP_084062497.1.
- H+ + Menaquinone 8 + Nicotinamide adenine dinucleotide - reduced -> Menaquinol 8 + Nicotinamide adenine dinucleotide in the cytosol. NADH dehydrogenase (menaquinone-8 & 0 protons), encoded by WP_084061211.1.
- H+ + Nicotinamide adenine dinucleotide - reduced + Ubiquinone-8 -> Nicotinamide adenine dinucleotide + Ubiquinol-8 in the cytosol. NADH dehydrogenase (ubiquinone-8 ), encoded by WP_084061211.1.
- 5 H+ + 3 Nicotinamide adenine dinucleotide - reduced + Nitrite -> 2 H2O + 3 Nicotinamide adenine dinucleotide + Ammonium in the cytosol. Nitrite Reductase (NADH) (EC 1.7.1.4), encoded by WP_084060215.1 and WP_084060216.1.
- H+ + Nicotinamide adenine dinucleotide phosphate - reduced + Oxidized thioredoxin -> Nicotinamide adenine dinucleotide phosphate + Reduced thioredoxin in the cytosol. Thioredoxin reductase (NADPH) (EC 1.8.1.9), encoded by WP_084059397.1 or WP_084059451.1 or WP_084059673.1 or WP_084062185.1 or (WP_084059673.1 and WP_084062185.1) or (WP_084059785.1 and WP_084062185.1).
- 2-Demethylmenaquinol 8 [cytosol] + Dimethyl sulfoxide [extracellular space] -> 2-Demethylmenaquinone 8 [cytosol] + Dimethyl sulfide [extracellular space] + H2O [extracellular space]. Dimethyl sulfoxide reductase (Demethylmenaquinol 8), no gene assigned.
- 2-Demethylmenaquinone 8 + Glycerol 3-phosphate -> 2-Demethylmenaquinol 8 + Dihydroxyacetone phosphate in the cytosol. Glycerol-3-phosphate dehydrogenase (demethylmenaquinone-8) (EC 1.1.99.5), encoded by WP_084061652.1.
- 2-Demethylmenaquinol 8 [cytosol] + 2 H+ [periplasm] + Thiosulfate [periplasm] -> 2-Demethylmenaquinone 8 [cytosol] + 2 H+ [cytosol] + Hydrogen sulfide [periplasm] + Sulfite [periplasm]. Thiosulfate Dehydrogenase Demethylmenaquinol 8  periplasm, no gene assigned.
- 2-Demethylmenaquinone 8 + H+ + Nicotinamide adenine dinucleotide - reduced -> 2-Demethylmenaquinol 8 + Nicotinamide adenine dinucleotide in the cytosol. NADH dehydrogenase (demethylmenaquinone-8 & 0 protons), encoded by WP_084061211.1.